One subsystem of AGORA2 Clostridium isatidis DSM 15098, a genome-scale metabolic model of Clostridium isatidis DSM 15098, version 2.01: 58 reactions and 18 genes.

- N-Acetyl-beta-D-mannosaminyl-1,4-N-acetyl-D- glucosaminyldiphosphoundecaprenol + 45 CDPglycerol <-> 45 CMP + 45 H+ + Prenol-45n teichoic acid in the cytosol. CDP-glycerol polyglycerophosphate glycerophosphotransferase, encoded by Clostridium_isatidis_DSM_15098__.RAST.CDS.586 and unknown gene.
- 45 D-alanine + 45 ATP + Prenol-45n teichoic acid -> 45 AMP + 45 H2O + 45 Diphosphate + Prenol-45n teichoic acid-alanine substituted in the cytosol. D-alanine-polyphosphoribitol ligase, no gene assigned.
- Peptidoglycan polymer (n-1 subunits) + Prenol-45n teichoic acid-alanine substituted <-> glycerol teichoic acid (n=45), linked, D-ala substituted + Undecaprenyl phosphate in the cytosol. Teichoic acid D-alanine substituted export, no gene assigned.
- UDP-N-acetyl-alpha-D-glucosamine(2-) + Undecaprenyl phosphate -> UMP + Undecaprenyl diphospho N-acetyl-glucosamine in the cytosol. UDP-N-acetylglucosamine:undecaprenylphosphate N-acetylglucosamine -1-phosphate transferase (EC 2.7.8.33), encoded by Clostridium_isatidis_DSM_15098__.RAST.CDS.1704.
- H2O + 30 UDP-N-acetyl-D-galactosamine(2-) + 30 UDPglucose <-> minor teichoic acid (acetylgalactosamine glucose phosphate, n=30) + 30 UDP + 30 UMP in the cytosol. Minor teichoic acid synthesis (n=30), no gene assigned.
- UDP-N-acetylmuramoyl-L-alanyl-gamma-D-glutamyl-L-lysyl-D-alanyl-D-alanine + Undecaprenyl phosphate -> Undecaprenyl-diphospho-N-acetylmuramoyl-L-alanyl-gamma-D-glutamyl-L-lysyl-D-alanyl-D-alanine + UMP in the cytosol. phospho-N-acetylmuramoyl-pentapeptide-transferase (gamma-glutamate) (EC 2.7.8.13), encoded by Clostridium_isatidis_DSM_15098__.RAST.CDS.789.
- Undecaprenyl-diphospho-N-acetylmuramoyl-L-alanyl-gamma-D-glutamyl-L-lysyl-D-alanyl-D-alanine + UDP-N-acetyl-alpha-D-glucosamine(2-) -> H+ + Undecaprenyl-diphospho-N-acetylmuramoyl-(N-acetylglucosamine)-L-alanyl-gamma-D-glutamyl-L-lysyl-D-alanyl-D-alanine + UDP in the cytosol. UDP-N-acetylglucosamine-N-acetylmuramyl-(pentapeptide)pyrophosphoryl-undecaprenol N-acetylglucosamine transferase (EC 2.4.1.227), encoded by Clostridium_isatidis_DSM_15098__.RAST.CDS.1325.
- Undecaprenyl phosphate + UDP-N-acetylmuramoyl-L-alanyl-D-glutamyl-meso-2,6-diaminopimeloyl-D-alanyl-D-alanine -> Undecaprenyl-diphospho-N-acetylmuramoyl-L-alanyl-D-glutamyl-meso-2,6-diaminopimeloyl-D-alanyl-D-alanine + UMP in the cytosol. phospho-N-acetylmuramoyl-pentapeptide-transferase (meso-2,6-diaminopimelate) (EC 2.7.8.13), encoded by Clostridium_isatidis_DSM_15098__.RAST.CDS.789.
- UDP-N-acetyl-alpha-D-glucosamine(2-) + Undecaprenyl-diphospho-N-acetylmuramoyl-L-alanyl-D-glutamyl-meso-2,6-diaminopimeloyl-D-alanyl-D-alanine -> H+ + Undecaprenyl-diphospho-N-acetylmuramoyl-(N-acetylglucosamine)-L-ala-D-glu-meso-2,6-diaminopimeloyl-D-ala-D-ala + UDP in the cytosol. UDP-N-acetylglucosamine-N-acetylmuramyl-(pentapeptide)pyrophosphoryl-undecaprenol N-acetylglucosamine transferase (EC 2.4.1.227), encoded by Clostridium_isatidis_DSM_15098__.RAST.CDS.1325.
- Peptidoglycan polymer (n-1 subunits) + H+ + Undecaprenyl-diphospho-N-acetylmuramoyl-(N-acetylglucosamine)-L-ala-D-glu-meso-2,6-diaminopimeloyl-D-ala-D-ala -> Peptidoglycan polymer (n subunits) + CO2 + Undecaprenyl diphosphate in the cytosol. Peptidoglycan subunit synthesis, encoded by Clostridium_isatidis_DSM_15098__.RAST.CDS.648.
- H2O + Undecaprenyl diphosphate -> H+ + phosphate + Undecaprenyl phosphate in the cytosol. undecaprenyl-diphosphatase (EC 3.6.1.27), encoded by Clostridium_isatidis_DSM_15098__.RAST.CDS.2436.
- Peptidoglycan polymer (n-1 subunits) + Prenol-45n teichoic acid-glucose substituted <-> glycerol teichoic acid (n=45), linked, glucose substituted + Undecaprenyl phosphate in the cytosol. Teichoic acid glucose substituted export, no gene assigned.
- Peptidoglycan polymer (n-1 subunits) + Prenol-45n teichoic acid <-> glycerol teichoic acid (n=45), linked, unsubstituted + Undecaprenyl phosphate in the cytosol. Teichoic acid unsubstituted export, no gene assigned.
- Prenol-45n teichoic acid + 45 UDPglucose <-> 45 H+ + Prenol-45n teichoic acid-glucose substituted + 45 UDP in the cytosol. Polyglycerol-phosphate alpha-glucosyltransferase, no gene assigned.
- Acetyl-CoA + D-Glucosamine 1-phosphate -> N-Acetyl-D-glucosamine 1-phosphate + CoA + H+ in the cytosol. glucosamine-1-phosphate N-acetyltransferase (EC 2.3.1.157), encoded by Clostridium_isatidis_DSM_15098__.RAST.CDS.147 and Clostridium_isatidis_DSM_15098__.RAST.CDS.147.
- Glycerol 3-phosphate + fa6coa,Iso-C16:0 CoA Isohexadecanoyl-CoA <-> 1-hexadecanoyl-sn-glycerol 3-phosphate + CoA in the cytosol. Hexadecanoyl(palmitoyl)-glycerol-3-phosphate O-acyltransferase, encoded by unknown gene and Clostridium_isatidis_DSM_15098__.RAST.CDS.1124.
- 1,2-Diisoheptadecanoyl-sn-glycerol + UDPglucose <-> H+ + Monoglucosyl-1,2 diisoheptadecanoylglycerol + UDP in the cytosol. isoheptadecanoyl-UDP-glucosyltransferase (monoglucosyl), encoded by Clostridium_isatidis_DSM_15098__.RAST.CDS.2339.
- Monoglucosyl-1,2 diisoheptadecanoylglycerol + UDPglucose <-> Diglucosyl-1,2 diisoheptadecanoylglycerol + H+ + UDP in the cytosol. isoheptadecanoyl-UDP-glucosyltransferase (diglucosyl), encoded by Clostridium_isatidis_DSM_15098__.RAST.CDS.2339.
- 24 CDPglycerol + Diglucosyl-1,2 diisoheptadecanoylglycerol <-> 24 CMP + 24 H+ + Isoheptadecanoyllipoteichoic acid (n=24), linked, unsubstituted in the cytosol. isoheptadecanoyl-lipoteichoic acid synthesis (n=24), linked, unsubstituted (EC 2.7.8.12), encoded by Clostridium_isatidis_DSM_15098__.RAST.CDS.586.
- Isoheptadecanoyllipoteichoic acid (n=24), linked, unsubstituted + 24 UDP-N-acetyl-alpha-D-glucosamine(2-) <-> 24 H+ + Isoheptadecanoyllipoteichoic acid (n=24), linked, N-acetyl-D-glucosamine + 24 UDP in the cytosol. isoheptadecanoyl-lipoteichoic acid synthesis (n=24), linked, N-acetylglucosamine substituted (EC 2.7.8.-), encoded by Clostridium_isatidis_DSM_15098__.RAST.CDS.1704.
- 1,2-Diisopentadecanoyl-sn-glycerol + UDPglucose <-> H+ + Monoglucosyl-1,2 diisopentadecanoylglycerol + UDP in the cytosol. isopentadecanoyl-UDP-glucosyltransferase (monoglucosyl), encoded by Clostridium_isatidis_DSM_15098__.RAST.CDS.2339.
- Monoglucosyl-1,2 diisopentadecanoylglycerol + UDPglucose <-> Diglucosyl-1,2 diisopentadecanoylglycerol + H+ + UDP in the cytosol. isopentadecanoyl-UDP-glucosyltransferase (diglucosyl), encoded by Clostridium_isatidis_DSM_15098__.RAST.CDS.2339.
- 24 CDPglycerol + Diglucosyl-1,2 diisopentadecanoylglycerol <-> 24 CMP + 24 H+ + Isopentadecanoyllipoteichoic acid (n=24), linked, unsubstituted in the cytosol. isopentadecanoyl-lipoteichoic acid synthesis (n=24), linked, unsubstituted (EC 2.7.8.12), encoded by Clostridium_isatidis_DSM_15098__.RAST.CDS.586.
- Isopentadecanoyllipoteichoic acid (n=24), linked, unsubstituted + 24 UDP-N-acetyl-alpha-D-glucosamine(2-) <-> 24 H+ + Isopentadecanoyllipoteichoic acid (n=24), linked, N-acetyl-D-glucosamine + 24 UDP in the cytosol. isopentadecanoyl-lipoteichoic acid synthesis (n=24), linked, N-acetylglucosamine substituted (EC 2.7.8.-), encoded by Clostridium_isatidis_DSM_15098__.RAST.CDS.1704.
- 1,2-Diisotetradecanoyl-sn-glycerol + UDPglucose <-> H+ + Monoglucosyl-1,2 diisotetradecanoylglycerol + UDP in the cytosol. isotetradecanoyl-UDP-glucosyltransferase (monoglucosyl), encoded by Clostridium_isatidis_DSM_15098__.RAST.CDS.2339.
- Monoglucosyl-1,2 diisotetradecanoylglycerol + UDPglucose <-> Diglucosyl-1,2 diisotetradecanoylglycerol + H+ + UDP in the cytosol. isotetradecanoyl-UDP-glucosyltransferase (diglucosyl), encoded by Clostridium_isatidis_DSM_15098__.RAST.CDS.2339.
- 24 CDPglycerol + Diglucosyl-1,2 diisotetradecanoylglycerol <-> 24 CMP + 24 H+ + Isotetradecanoyllipoteichoic acid (n=24), linked, unsubstituted in the cytosol. isotetradecanoyl-lipoteichoic acid synthesis (n=24), linked, unsubstituted (EC 2.7.8.12), encoded by Clostridium_isatidis_DSM_15098__.RAST.CDS.586.
- Isotetradecanoyllipoteichoic acid (n=24), linked, unsubstituted + 24 UDP-N-acetyl-alpha-D-glucosamine(2-) <-> 24 H+ + Isotetradecanoyllipoteichoic acid (n=24), linked, N-acetyl-D-glucosamine + 24 UDP in the cytosol. isotetradecanoyl-lipoteichoic acid synthesis (n=24), linked, N-acetylglucosamine substituted (EC 2.7.8.-), encoded by Clostridium_isatidis_DSM_15098__.RAST.CDS.1704.
- 1,2-Diisohexadecanoyl-sn-glycerol + UDPglucose <-> H+ + Monoglucosyl-1,2 diisohexadecanoylglycerol + UDP in the cytosol. isohexadecanoyl-UDP-glucosyltransferase (monoglucosyl), encoded by Clostridium_isatidis_DSM_15098__.RAST.CDS.2339.
- Monoglucosyl-1,2 diisohexadecanoylglycerol + UDPglucose <-> Diglucosyl-1,2 diisohexadecanoylglycerol + H+ + UDP in the cytosol. isohexadecanoyl-UDP-glucosyltransferase (diglucosyl), encoded by Clostridium_isatidis_DSM_15098__.RAST.CDS.2339.
- 24 CDPglycerol + Diglucosyl-1,2 diisohexadecanoylglycerol <-> 24 CMP + 24 H+ + Isohexadecanoyllipoteichoic acid (n=24), linked, unsubstituted in the cytosol. isohexadecanoyl-lipoteichoic acid synthesis (n=24), linked, unsubstituted (EC 2.7.8.12), encoded by Clostridium_isatidis_DSM_15098__.RAST.CDS.586.
- Isohexadecanoyllipoteichoic acid (n=24), linked, unsubstituted + 24 UDP-N-acetyl-alpha-D-glucosamine(2-) <-> 24 H+ + Isohexadecanoyllipoteichoic acid (n=24), linked, N-acetyl-D-glucosamine + 24 UDP in the cytosol. isohexadecanoyl-lipoteichoic acid synthesis (n=24), linked, N-acetylglucosamine substituted (EC 2.7.8.-), encoded by Clostridium_isatidis_DSM_15098__.RAST.CDS.1704.
- 1,2-Diacyl-sn-glycerol (ditetradecanoyl, n-C14:0) + UDPglucose <-> H+ + Monoglucosyl-1,2 dimyristoylglycerol + UDP in the cytosol. Myristoyl-UDP-glucosyltransferase monoglucosyl, encoded by Clostridium_isatidis_DSM_15098__.RAST.CDS.2339.
- Monoglucosyl-1,2 dimyristoylglycerol + UDPglucose <-> Diglucosyl-1,2 dimyristoylglycerol + H+ + UDP in the cytosol. Myristoyl-UDP-glucosyltransferase diglucosyl, encoded by Clostridium_isatidis_DSM_15098__.RAST.CDS.2339.
- 24 CDPglycerol + Diglucosyl-1,2 dimyristoylglycerol <-> 24 CMP + 24 H+ + Myristoyllipoteichoic acid (n=24), linked, unsubstituted in the cytosol. myristoyl-lipoteichoic acid synthesis (n=24), linked, unsubstituted (EC 2.7.8.12), encoded by Clostridium_isatidis_DSM_15098__.RAST.CDS.586.
- Myristoyllipoteichoic acid (n=24), linked, unsubstituted + 24 UDP-N-acetyl-alpha-D-glucosamine(2-) <-> 24 H+ + Myristoyllipoteichoic acid (n=24), linked, N-acetyl-D-glucosamine + 24 UDP in the cytosol. myristoyl-lipoteichoic acid synthesis (n=24), linked, N-acetylglucosamine substituted (EC 2.7.8.-), encoded by Clostridium_isatidis_DSM_15098__.RAST.CDS.1704.
- D-Glucosamine 1-phosphate <-> D-Glucosamine 6-phosphate in the cytosol. phosphoglucosamine mutase (EC 5.4.2.10), encoded by Clostridium_isatidis_DSM_15098__.RAST.CDS.281.
- 1,2-Diacyl-sn-glycerol (dihexadecanoyl, n-C16:0) + UDPglucose <-> H+ + Monoglucosyl-1,2 dipalmitoylglycerol + UDP in the cytosol. Palmitoyl-UDP-glucosyltransferase monoglucosyl, encoded by Clostridium_isatidis_DSM_15098__.RAST.CDS.2339.
- Monoglucosyl-1,2 dipalmitoylglycerol + UDPglucose <-> Diglucosyl-1,2 dipalmitoylglycerol + H+ + UDP in the cytosol. Palmitoyl-UDP-glucosyltransferase diglucosyl, encoded by Clostridium_isatidis_DSM_15098__.RAST.CDS.2339.
- 24 CDPglycerol + Diglucosyl-1,2 dipalmitoylglycerol <-> 24 CMP + 24 H+ + Palmitoyllipoteichoic acid (n=24), linked, unsubstituted in the cytosol. palmitoyl-lipoteichoic acid synthesis (n=24), linked, unsubstituted (EC 2.7.8.12), encoded by Clostridium_isatidis_DSM_15098__.RAST.CDS.586.
- Palmitoyllipoteichoic acid (n=24), linked, unsubstituted + 24 UDP-N-acetyl-alpha-D-glucosamine(2-) <-> 24 H+ + Palmitoyllipoteichoic acid (n=24), linked, N-acetyl-D-glucosamine + 24 UDP in the cytosol. palmitoyl-lipoteichoic acid synthesis (n=24), linked, N-acetylglucosamine substituted (EC 2.7.8.-), encoded by Clostridium_isatidis_DSM_15098__.RAST.CDS.1704.
- Glycerol 3-phosphate + Stearoyl-CoA (n-C18:0CoA) -> 1-octadecanoyl-sn-glycerol 3-phosphate + CoA in the cytosol. Stearoyl-glycerol-3-phosphate O-acyltransferase, encoded by Clostridium_isatidis_DSM_15098__.RAST.CDS.1124 and unknown gene.
- 1,2-Diacyl-sn-glycerol (dioctadecanoyl, n-C18:0) + UDPglucose -> H+ + Monoglucosyl-1,2 distearoylglycerol + UDP in the cytosol. Stearoyl-UDP-glucosyltransferase monoglucosyl, encoded by Clostridium_isatidis_DSM_15098__.RAST.CDS.2339.
- Monoglucosyl-1,2 distearoylglycerol + UDPglucose -> Diglucosyl-1,2 distearoylglycerol + H+ + UDP in the cytosol. Stearoyl-UDP-glucosyltransferase diglucosyl, encoded by Clostridium_isatidis_DSM_15098__.RAST.CDS.2339.
- 24 CDPglycerol + Diglucosyl-1,2 distearoylglycerol <-> 24 CMP + 24 H+ + Stearoyllipoteichoic acid (n=24), linked, unsubstituted in the cytosol. stearoyl-lipoteichoic acid synthesis (n=24), linked, unsubstituted (EC 2.7.8.12), encoded by Clostridium_isatidis_DSM_15098__.RAST.CDS.586.
- Stearoyllipoteichoic acid (n=24), linked, unsubstituted + 24 UDP-N-acetyl-alpha-D-glucosamine(2-) <-> 24 H+ + Stearoyllipoteichoic acid (n=24), linked, N-acetyl-D-glucosamine + 24 UDP in the cytosol. stearoyl-lipoteichoic acid synthesis (n=24), linked, N-acetylglucosamine substituted (EC 2.7.8.-), encoded by Clostridium_isatidis_DSM_15098__.RAST.CDS.1704.
- Glycerol 3-phosphate + Tetradecanoyl-CoA (n-C14:0CoA) <-> 1-tetradecanoyl-sn-glycerol 3-phosphate + CoA in the cytosol. Tetradecanoyl-CoA(myristoyl)-glycerol-3-phosphate O-acyltransferase, encoded by unknown gene and Clostridium_isatidis_DSM_15098__.RAST.CDS.1124.
- dTDP-4-dehydro-6-deoxy-alpha-D-glucose(2-) -> dTDP-4-dehydro-6-deoxy-L-mannose(2-) in the cytosol. DTDP-4-Dehydrorhamnose 3, 5-Epimerase (EC 5.1.3.13), encoded by Clostridium_isatidis_DSM_15098__.RAST.CDS.2540 or Clostridium_isatidis_DSM_15098__.RAST.CDS.581.
- 24 CDPglycerol + Diglucosyl-1,2 dianteisopentadecanoylglycerol <-> Anteisopentadecanoyllipoteichoic acid (n=24), linked, unsubstituted + 24 CMP + 24 H+ in the cytosol. anteisopentadecanoyl-lipoteichoic acid synthesis (n=24), linked, unsubstituted (EC 2.7.8.12), encoded by Clostridium_isatidis_DSM_15098__.RAST.CDS.586.
- Anteisopentadecanoyllipoteichoic acid (n=24), linked, unsubstituted + 24 UDP-N-acetyl-alpha-D-glucosamine(2-) <-> Anteisopentadecanoyllipoteichoic acid (n=24), linked, N-acetyl-D-glucosamine + 24 H+ + 24 UDP in the cytosol. anteisopentadecanoyl-lipoteichoic acid synthesis (n=24), linked, N-acetylglucosamine substituted (EC 2.7.8.-), encoded by Clostridium_isatidis_DSM_15098__.RAST.CDS.1704.
- 24 CDPglycerol + Diglucosyl-1,2 dianteisoheptadecanoylglycerol <-> Anteisoheptadecanoyllipoteichoic acid (n=24), linked, unsubstituted + 24 CMP + 24 H+ in the cytosol. anteisoheptadecanoyl-lipoteichoic acid synthesis (n=24), linked, unsubstituted (EC 2.7.8.12), encoded by Clostridium_isatidis_DSM_15098__.RAST.CDS.586.
- Anteisoheptadecanoyllipoteichoic acid (n=24), linked, unsubstituted + 24 UDP-N-acetyl-alpha-D-glucosamine(2-) <-> Anteisoheptadecanoyllipoteichoic acid (n=24), linked, N-acetyl-D-glucosamine + 24 H+ + 24 UDP in the cytosol. anteisoheptadecanoyl-lipoteichoic acid synthesis (n=24), linked, N-acetylglucosamine substituted (EC 2.7.8.-), encoded by Clostridium_isatidis_DSM_15098__.RAST.CDS.1704.
- H+ + NADPH + UDP-N-acetyl-3-O-(1-carboxyvinyl)-D-glucosamine -> NADP+ + UDP-N-acetylmuramate in the cytosol. UDP-N-acetylenolpyruvoylglucosamine reductase (EC 1.1.1.158), encoded by Clostridium_isatidis_DSM_15098__.RAST.CDS.2538 or Clostridium_isatidis_DSM_15098__.RAST.CDS.545.
- L-alanine + ATP + UDP-N-acetylmuramate -> ADP + H+ + phosphate + UDP-N-acetylmuramoyl-L-alanine in the cytosol. UDP-N-acetylmuramoyl-L-alanine synthetase (EC 6.3.2.8), encoded by Clostridium_isatidis_DSM_15098__.RAST.CDS.144.
- ATP + D-Glutamate + UDP-N-acetylmuramoyl-L-alanine -> ADP + H+ + phosphate + UDP-N-acetylmuramoyl-L-alanyl-D-glutamate in the cytosol. UDP-N-acetylmuramoyl-L-alanyl-D-glutamate synthetase (EC 6.3.2.9), encoded by Clostridium_isatidis_DSM_15098__.RAST.CDS.174.
- meso-2,6-Diaminoheptanedioate + ATP + UDP-N-acetylmuramoyl-L-alanyl-D-glutamate -> ADP + H+ + phosphate + UDP-N-acetylmuramoyl-L-alanyl-D-gamma-glutamyl-meso-2,6-diaminopimelate in the cytosol. UDP-N-acetylmuramoyl-L-alanyl-D-glutamyl-meso-2,6-diaminopimelate synthetase (EC 6.3.2.13), encoded by Clostridium_isatidis_DSM_15098__.RAST.CDS.787.
- D-Alanyl-D-alanine + ATP + UDP-N-acetylmuramoyl-L-alanyl-D-gamma-glutamyl-meso-2,6-diaminopimelate -> ADP + H+ + phosphate + UDP-N-acetylmuramoyl-L-alanyl-D-glutamyl-meso-2,6-diaminopimeloyl-D-alanyl-D-alanine in the cytosol. UDP-N-acetylmuramoyl-L-alanyl-D-glutamyl-meso-2,6-diaminopimeloyl-D-alanyl-D-alanine synthetase (EC 6.3.2.15), no gene assigned.
- Farnesyl diphosphate + 8 Isopentenyl diphosphate -> 8 Diphosphate + Undecaprenyl diphosphate in the cytosol. Undecaprenyl diphosphate synthase (EC 2.5.1.31), encoded by Clostridium_isatidis_DSM_15098__.RAST.CDS.1099.

Genes: Clostridium_isatidis_DSM_15098__.RAST.CDS.1704, Clostridium_isatidis_DSM_15098__.RAST.CDS.586, Clostridium_isatidis_DSM_15098__.RAST.CDS.147, Clostridium_isatidis_DSM_15098__.RAST.CDS.1124, Clostridium_isatidis_DSM_15098__.RAST.CDS.2339, Clostridium_isatidis_DSM_15098__.RAST.CDS.789, Clostridium_isatidis_DSM_15098__.RAST.CDS.648, Clostridium_isatidis_DSM_15098__.RAST.CDS.281, Clostridium_isatidis_DSM_15098__.RAST.CDS.2540, Clostridium_isatidis_DSM_15098__.RAST.CDS.581, Clostridium_isatidis_DSM_15098__.RAST.CDS.787, Clostridium_isatidis_DSM_15098__.RAST.CDS.1325, Clostridium_isatidis_DSM_15098__.RAST.CDS.174, Clostridium_isatidis_DSM_15098__.RAST.CDS.144, Clostridium_isatidis_DSM_15098__.RAST.CDS.2538, Clostridium_isatidis_DSM_15098__.RAST.CDS.545, Clostridium_isatidis_DSM_15098__.RAST.CDS.2436, Clostridium_isatidis_DSM_15098__.RAST.CDS.1099

Subsystem: Cell wall biosynthesis